Betaine biosynthesis via choline pathway in Nitrincola tibetensis

Class: Amine and polyamine biosynthesis. Proteins placed by automatic annotation (unreviewed entries).

Sub-pathway: betaine from betaine aldehyde
Step 1 of 1: betaine-aldehyde dehydrogenase (EC 1.2.1.8); choline dehydrogenase (EC 1.1.99.1). Genes: betA (DN062_06845, A0A364NN02)
  betaine aldehyde + NAD(+) + H2O = glycine betaine + NADH + 2 H(+) [RHEA:15305]
  choline + A = betaine aldehyde + AH2 [RHEA:17433]
